UDP-alpha-D-glucuronate biosynthesis in Limnospira maxima CS-328

Class: Nucleotide-sugar biosynthesis. Proteins placed by automatic annotation (unreviewed entries).

Sub-pathway: UDP-alpha-D-glucuronate from UDP-alpha-D-glucose
Step 1 of 1: UDP-glucose 6-dehydrogenase (EC 1.1.1.22). Genes: AmaxDRAFT_3912 (B5W563)
  UDP-alpha-D-glucose + 2 NAD(+) + H2O = UDP-alpha-D-glucuronate + 2 NADH + 3 H(+) [RHEA:23596]
